Organism: Oryza meridionalis

Inferred computationally, by protein orthology, from the curated rice pathway; names of forms and residue numbers follow that pathway's proteins.

Steps in order:

Step 1: GA14+O2+alpha-ketoglutarate->GA37+CO2+succinate
Reaction: GA14 + O2 + 2OG => GA37 + CO2 + SUCCA
Compartment: cytosol
Where:
  GA14 = gibberellin A14
  2OG = 2-oxoglutarate(2-)
  GA37 = gibberellin A37
  SUCCA = succinate(2-)
Followed by: step 2

Step 2: GA37+alpha-ketoglutarate+O2->GA36+succinate+CO2+H2O
Reaction: GA37 + 2OG + O2 => GA36 + SUCCA + CO2 + H2O
Compartment: cytosol
Where:
  GA36 = gibberellin A36
Followed by: step 3

Step 3: GA36+O2+alpha-ketoglutarate->GA4+succinate+CO2
Reaction: GA36 + O2 + 2OG => GA4 + SUCCA + CO2
Compartment: cytosol
Where:
  GA4 = gibberellin A4

These steps make up the pathway: Gibberellin biosynthesis II (early C-3 hydroxylation)
Plant Reactome R-OME-1119377; GO: gibberellin biosynthetic process (GO:0009686)

Parent pathway: Hormone signaling, transport, and metabolism